MapMan bin: Protein biosynthesis > ribosome biogenesis > small ribosomal subunit (SSU) > SSU proteome > component RPS5
Species: Medicago truncatula
Database: MapMan bin assignment (PLAZA 5.0)
Identifier: 17.1.3.1.6
Parent bin: Protein biosynthesis > ribosome biogenesis > small ribosomal subunit (SSU) > SSU proteome

Genes assigned to this bin (2):
- Medtr7g107380
- Medtr1g054310
